Organism: Saccharum spontaneum
Source: MapMan bin assignment (PLAZA 5.0)

Genes assigned to this bin (2):
- Sspon.02G0008230-1A
- Sspon.02G0008230-2B

MapMan bin: Cell cycle organisation > organelle division > plastid division > FtsZ ring placement > assembly factor (ARC3)
Identifier: 13.6.1.2.4
Parent bin: Cell cycle organisation > organelle division > plastid division > FtsZ ring placement
